A KEGG organism pathway
Organism: Comamonas thiooxydans (Prokaryotes > Bacteria > Betaproteobacteria > Comamonas)
The steps and any description are KEGG's general ones. This genome's genes are matched to them by orthology.

## Interactions and regulation (reference wiring, genes placed by orthology)
- Key: -> activation, -| inhibition, => induced expression, =| repressed expression, --- binding, -+- dissociation, ..> indirect effect, -/- lost interaction, ... state change.
- CtCNB1_2733 [iscS] -> CtCNB1_1229 [TST]/CtCNB1_3528 [TST]
- CtCNB1_2733 [iscS] -> CtCNB1_3545 [tusA]
- CtCNB1_1028 [moaD] --- CtCNB1_3891 [moeB]
- CtCNB1_1028 [moaD] -> CtCNB1_1037 [MOCS2B]
- CtCNB1_2733 [iscS] -> CtCNB1_3891 [moeB]

## Genes
- CtCNB1_2733: cysteine desulfurase IscS [K04487; EC 2.8.1.7]
- CtCNB1_1229: Rhodanese-like protein [K01011; EC 2.8.1.1, 2.8.1.2]
- CtCNB1_3528: Rhodanese-like protein [K01011; EC 2.8.1.1, 2.8.1.2]
- CtCNB1_3545: SirA-like protein [K04085; EC 2.8.1.-]
- CtCNB1_4690: Predicted tRNA(5-methylaminomethyl-2-thiouridylate)methyltransferase [K00566; EC 2.8.1.13]
- CtCNB1_1037: molybdopterin biosynthesis MoaE [K03635; EC 2.8.1.12]
- CtCNB1_1640: molybdenum cofactor biosynthesis protein
- CtCNB1_1028: molybdopterin converting factor, subunit 1 [K03636]
- CtCNB1_3891: UBA/THIF-type NAD/FAD binding fold protein [K21029; EC 2.7.7.80]
- CtCNB1_4758: molybdenum cofactor biosynthesis protein

Name of this pathway: Sulfur relay system - Comamonas thiooxydans
KEGG pathway ctt04122
Class: Genetic Information Processing > Folding, sorting and degradation
